AGORA2 Pseudomonas fluorescens F113: Butanoate metabolism
Organism: Pseudomonas fluorescens F113
12 reactions and 20 genes.
Reactions are grouped by the subsystem they have in other AGORA2 strains.

reaction | equation | compartment | EC | gene rule | PMID
ACOAD2: acyl-CoA dehydrogenase (hexanoyl-CoA) | proton + trans-Hex-2-enoyl-CoA + Nicotinamide adenine dinucleotide - reduced <=> Hexanoyl-CoA (n-C6:0CoA) + Nicotinamide adenine dinucleotide | cytoplasm | 1.3.8.1 | PSF113_RS47685 or PSF113_RS47695 | -
BDH: (R)-3-Hydroxybutanoate:NAD+ oxidoreductase | (R)-3-hydroxybutyrate + Nicotinamide adenine dinucleotide <=> Acetoacetate + proton + Nicotinamide adenine dinucleotide - reduced | cytoplasm | 1.1.1.30 | PSF113_RS46950 | -
BTDD_RR: R R butanediol dehydrogenase | R R 2 3 Butanediol + Nicotinamide adenine dinucleotide <=> (R)-Acetoin + proton + Nicotinamide adenine dinucleotide - reduced | cytoplasm | 1.1.1.4 | PSF113_RS49260 | -
ACTNDH: acetoin dehydrogenase complex | (R)-Acetoin + Coenzyme A + Nicotinamide adenine dinucleotide <=> Acetaldehyde + Acetyl-CoA + proton + Nicotinamide adenine dinucleotide - reduced | cytoplasm | 2.3.1.190 | PSF113_RS49250 and PSF113_RS49255 and PSF113_RS49245 and unknown gene | -
GLUTCOADH2: glutaryl-CoA dehydrogenase | Flavin adenine dinucleotide oxidized + glutaryl-CoA(5-) + proton => crotonoyl-CoA(4-) + Carbon dioxide + Flavin adenine dinucleotide reduced | cytoplasm | 1.3.8.6 | - | -
ACOAD1: acyl-CoA dehydrogenase (butanoyl-CoA) | crotonoyl-CoA(4-) + proton + Nicotinamide adenine dinucleotide - reduced <=> Butanoyl-CoA + Nicotinamide adenine dinucleotide | cytoplasm | 1.3.8.1 | PSF113_RS47695 or PSF113_RS47685 or PSF113_RS54825 or PSF113_RS51615 or PSF113_RS44825 or PSF113_RS44835 | -
ACOAD1fi: acyl-CoA dehydrogenase (butanoyl-CoA) | Butanoyl-CoA + Flavin adenine dinucleotide oxidized => crotonoyl-CoA(4-) + Flavin adenine dinucleotide reduced | cytoplasm | - | PSF113_RS50105 | -
HMGL: Hydroxymethylglutaryl-CoA lyase | Hydroxymethylglutaryl-CoA => Acetoacetate + Acetyl-CoA | cytoplasm | 4.1.3.4 | PSF113_RS50095 | -
MALDDH: malate decarboxylating oxidoreductase (decarboxylating) | D-Malate + Nicotinamide adenine dinucleotide => Carbon dioxide + Nicotinamide adenine dinucleotide - reduced + Pyruvate | cytoplasm | 1.1.1.83 | PSF113_RS41740 and PSF113_RS41740 | -
PHPB2i: acetoacetyl-CoA reductase reversible | Acetoacetyl-CoA + proton + Nicotinamide adenine dinucleotide phosphate - reduced => (S)-3-hydroxybutanoyl-CoA(4-) + Nicotinamide adenine dinucleotide phosphate | cytoplasm | - | PSF113_RS58100 or PSF113_RS47380 or PSF113_RS47655 | -
3HBCOAE: (S)-3-Hydroxybutanoyl-coa[c] 3-epimerase | (S)-3-hydroxybutanoyl-CoA(4-) <=> (R)-3-hydroxybutanoyl-CoA(4-) | cytoplasm | 5.1.2.3 | PSF113_RS50625 or PSF113_RS51245 or PSF113_RS31730 | -
SBTDOX: (S,S)-Butane-2,3-diol:NAD+ oxidoreductase | (S,S)-2,3-Butanediol + Nicotinamide adenine dinucleotide <=> (S)-Acetoin + proton + Nicotinamide adenine dinucleotide - reduced | cytoplasm | 1.1.1.76 | PSF113_RS49260 | -

Genes: PSF113_RS50625, PSF113_RS51245, PSF113_RS31730, PSF113_RS47695, PSF113_RS47685, PSF113_RS54825, PSF113_RS51615, PSF113_RS44825, PSF113_RS44835, PSF113_RS50105, PSF113_RS49250, PSF113_RS49255, PSF113_RS49245, PSF113_RS46950, PSF113_RS49260, PSF113_RS50095, PSF113_RS41740, PSF113_RS58100, PSF113_RS47380, PSF113_RS47655